L-lysine degradation via saccharopine pathway in Thamnidium elegans

Class: Amino-acid degradation. Proteins placed by automatic annotation (unreviewed entries).

Other members. Genes: INT48_006954 (A0A8H7SUT8), INT48_001375 (A0A8H7SXQ7)
